Glycolysis in Fusarium nygamai

Class: Carbohydrate degradation. Proteins placed by automatic annotation (unreviewed entries).

Sub-pathway: D-glyceraldehyde 3-phosphate and glycerone phosphate from D-glucose
Step 1 of 4: hexokinase (EC 2.7.1.1). Genes: FNYG_09229 (A0A2K0W502), FNYG_02839 (A0A2K0WPE2)
  a D-hexose + ATP = a D-hexose 6-phosphate + ADP + H(+) [RHEA:22740]
  D-fructose + ATP = D-fructose 6-phosphate + ADP + H(+) [RHEA:16125]
Step 2 of 4: glucose-6-phosphate isomerase (EC 5.3.1.9). Genes: pgi (FNYG_08736, A0A2K0W6V5)
  alpha-D-glucose 6-phosphate = beta-D-fructose 6-phosphate [RHEA:11816]
Step 3 of 4: 6-phosphofructokinase (EC 2.7.1.11). Genes: FNYG_00713 (A0A2K0WTN5)
  beta-D-fructose 6-phosphate + ATP = beta-D-fructose 1,6-bisphosphate + ADP + H(+) [RHEA:16109]
Step 4 of 4: fructose-bisphosphate aldolase (EC 4.1.2.13). Genes: FNYG_08576 (A0A2K0W756), FNYG_01817 (A0A2K0WR15)
  beta-D-fructose 1,6-bisphosphate = D-glyceraldehyde 3-phosphate + dihydroxyacetone phosphate [RHEA:14729]

Sub-pathway: D-glyceraldehyde 3-phosphate from glycerone phosphate
Step 1 of 1: triose-phosphate isomerase (EC 5.3.1.1). Genes: FNYG_08284 (A0A2K0W7S5)
  D-glyceraldehyde 3-phosphate = dihydroxyacetone phosphate [RHEA:18585]

Sub-pathway: pyruvate from D-glyceraldehyde 3-phosphate
Step 1 of 5: glyceraldehyde-3-phosphate dehydrogenase (phosphorylating) (EC 1.2.1.12); glyceraldehyde-3-phosphate dehydrogenase (NAD(P)(+)) (phosphorylating) (EC 1.2.1.59). Genes: FNYG_02140 (A0A2K0WQF9)
  D-glyceraldehyde 3-phosphate + phosphate + NAD(+) = (2R)-3-phospho-glyceroyl phosphate + NADH + H(+) [RHEA:10300]
Step 3 of 5: phosphoglycerate mutase (2,3-diphosphoglycerate-dependent) (EC 5.4.2.11); phosphoglycerate mutase (2,3-diphosphoglycerate-independent) (EC 5.4.2.12). Genes: FNYG_12674 (A0A2K0VV70), FNYG_06524 (A0A2K0WD18)
  (2R)-2-phosphoglycerate = (2R)-3-phosphoglycerate [RHEA:15901]
Step 4 of 5: phosphopyruvate hydratase (EC 4.2.1.11). Genes: FNYG_14315 (A0A2K0UT43)
  (2R)-2-phosphoglycerate = phosphoenolpyruvate + H2O [RHEA:10164]
Step 5 of 5: pyruvate kinase (EC 2.7.1.40). Genes: FNYG_12626 (A0A2K0VVE7)
  pyruvate + ATP = phosphoenolpyruvate + ADP + H(+) [RHEA:18157]

Not placed at a step:
Other members. Genes: FNYG_11123 (A0A2K0W0B4), FNYG_06530 (A0A2K0WD43), FNYG_05790 (A0A2K0WEW9), FNYG_04140 (A0A2K0WJI6)
